DUMP biosynthesis in Halonotius aquaticus

Class: Pyrimidine metabolism. Proteins placed by automatic annotation (unreviewed entries).

Sub-pathway: dUMP from dCTP
Step 1 of 1: dCTP deaminase (dUMP-forming) (EC 3.5.4.30). Genes: dcd (DM826_00750, A0A3A6PZR3)
  dCTP + 2 H2O = dUMP + NH4(+) + diphosphate [RHEA:19205]
